Fatty Acid Degradation in unclassified Muribaculaceae (metagenomic species pangenome msp_0614)
Subsystem of Gut microbiome atlas model msp_0614, a genome-scale metabolic model of unclassified Muribaculaceae (metagenomic species pangenome msp_0614). It holds 8 reactions.
The model file names no subsystems; reactions are grouped by the subsystem or pathway that their identifiers have in BiGG, VMH, KEGG or MetaCyc, so a group may be only a fragment of its pathway.

1. Butanoyl-CoA:oxygen 2-oxidoreductase (rxn00872), EC 1.3.3.6, 1.3.99.2, 1.3.99.3, 1.3.99.-
   Crotonyl-CoA + FADH2 -> FAD + Butyryl-CoA  (cytosol)

2. Palmitoyl-CoA:oxygen 2-oxidoreductase (rxn00946), EC 1.3.3.6, 1.3.99.3, 1.3.99.13, 1.3.99.-
   FADH2 + (2E)-Hexadecenoyl-CoA -> FAD + Palmitoyl-CoA  (cytosol)

3. Octanoyl-CoA:oxygen 2-oxidoreductase (rxn02679), EC 1.3.3.6, 1.3.99.3, 1.3.99.13, 1.3.99.-
   FADH2 + (2E)-Octenoyl-CoA -> FAD + Octanoyl-CoA  (cytosol)

4. Lauroyl-CoA:(acceptor) 2,3-oxidoreductase (rxn02720), EC 1.3.3.6, 1.3.99.3, 1.3.99.13, 1.3.99.-
   FADH2 + (2E)-Dodecenoyl-CoA -> FAD + Lauroyl-CoA  (cytosol)

5. Tetradecanoyl-CoA:(acceptor) 2,3-oxidoreductase (rxn02803), EC 1.3.3.6, 1.3.99.3, 1.3.99.13, 1.3.99.-
   FADH2 + (2E)-Tetradecenoyl-CoA -> FAD + Myristoyl-CoA  (cytosol)

6. Hexanoyl-CoA:(acceptor) 2,3-oxidoreductase (rxn03251), EC 1.3.3.6, 1.3.99.2, 1.3.99.3, 1.3.99.13, 1.3.99.-
   FADH2 + (2E)-Hexenoyl-CoA -> FAD + Hexanoyl-CoA  (cytosol)

7. Decanoyl-CoA:(acceptor) 2,3-oxidoreductase (rxn03253), EC 1.3.3.6, 1.3.99.3, 1.3.99.13, 1.3.99.-
   FADH2 + (2E)-Decenoyl-CoA -> FAD + Decanoyl-CoA  (cytosol)

8. Rubredoxin:NAD+ oxidoreductase (rxn06071), EC 1.18.1.1, 1.18.1.4
   NAD + Reduced rubredoxin <-> NADH + H+ + Oxidized rubredoxin  (cytosol)